One subsystem of AGORA2 Achromobacter xylosoxidans ERR2221247, a genome-scale metabolic model of Achromobacter xylosoxidans ERR2221247, version 2.01: 13 reactions and 13 genes.

1. 3,4-Dihydroxy-2-butanone-4-phosphate synthase, EC 4.1.99.12
   D-ribulose 5-phosphate(2-) => 3,4-dihydroxy-2-butanone 4-phosphate + Formate + H+  (cytosol)
   Genes: (ERR2221247.contigs.RAST.CDS.2641 or ERR2221247.contigs.RAST.CDS.697) and ERR2221247.contigs.RAST.CDS.2641
   MetaNetX MNXR26412

2. riboflavin synthase, EC 2.5.1.9
   4-(1-D-Ribitylamino)-5-aminouracil + 3,4-dihydroxy-2-butanone 4-phosphate => 6,7-Dimethyl-8-(1-D-ribityl)lumazine + 2 H2O + phosphate  (cytosol)
   Genes: ERR2221247.contigs.RAST.CDS.2640
   MetaNetX MNXR82301

3. riboflavin synthase, EC 2.5.1.9
   2 6,7-Dimethyl-8-(1-D-ribityl)lumazine => 4-(1-D-Ribitylamino)-5-aminouracil + Riboflavin  (cytosol)
   Genes: ERR2221247.contigs.RAST.CDS.1331
   MetaNetX MNXR84099

4. Riboflavin Kinase, EC 2.7.1.26
   ATP + Riboflavin => ADP + FMN + H+  (cytosol)
   Genes: ERR2221247.contigs.RAST.CDS.6057 and ERR2221247.contigs.RAST.CDS.6057
   KEGG R00549; MetaNetX MNXR103429

5. FMN Adenylyltransferase, EC 2.7.7.2
   ATP + FMN + H+ => FAD + Diphosphate  (cytosol)
   Genes: ERR2221247.contigs.RAST.CDS.6057 and ERR2221247.contigs.RAST.CDS.6057
   Rhea 17240; KEGG R00161; MetaNetX MNXR95501

6. FMN reductase, EC 1.5.1.29
   FMN + H+ + NADH => Reduced FMN + NAD+  (cytosol)
   Genes: ERR2221247.contigs.RAST.CDS.4900 or ERR2221247.contigs.RAST.CDS.1810
   MetaNetX MNXR69003

7. Ferroxidase, EC 1.16.3.1
   4 Fe2+ + 4 H+ + O2 => 4 Fe3+ + 2 H2O  (cytosol)
   Genes: ERR2221247.contigs.RAST.CDS.2373 or ERR2221247.contigs.RAST.CDS.4598
   MetaNetX MNXR2250

8. GTP cyclohydrolase II, EC 3.5.4.25
   GTP + 3 H2O => 2,5-Diamino-6-hydroxy-4-(5-phosphoribosylamino)-pyrimidine + Formate + 2 H+ + Diphosphate  (cytosol)
   Genes: ERR2221247.contigs.RAST.CDS.2641
   MetaNetX MNXR2835

9. diaminohydroxyphosphoribosylaminopyrimidine deaminase, EC 3.5.4.26
   2,5-Diamino-6-hydroxy-4-(5-phosphoribosylamino)-pyrimidine + H2O + H+ => 5-Amino-6-(5-phosphoribosylamino)uracil + Ammonium  (cytosol)
   Genes: ERR2221247.contigs.RAST.CDS.1242 and ERR2221247.contigs.RAST.CDS.1242
   MetaNetX MNXR82287

10. 5-amino-6-(5-phosphoribosylamino)uracil reductase, EC 1.1.1.193
   5-Amino-6-(5-phosphoribosylamino)uracil + H+ + NADPH => 5-Amino-6-(5-phosphoribitylamino)uracil + NADP+  (cytosol)
   Genes: ERR2221247.contigs.RAST.CDS.1242
   MetaNetX MNXR745

11. pyrimidine phosphatase, EC 3.1.3.-
   5-Amino-6-(5-phosphoribitylamino)uracil + H2O => 4-(1-D-Ribitylamino)-5-aminouracil + phosphate  (cytosol)
   MetaNetX MNXR4352

12. GTP diphosphokinase, EC 2.7.6.5
   ATP + GTP => AMP + Guanosine 3-diphosphate 5-triphosphate + H+  (cytosol)
   Genes: ERR2221247.contigs.RAST.CDS.5245 or ERR2221247.contigs.RAST.CDS.2331
   MetaNetX MNXR69192

13. 5-Nucleotidase (dTMP), EC 3.1.3.35, 3.1.3.5, 3.1.3.89
   H2O + NMN => phosphate + N-Ribosylnicotinamide  (cytosol)
   Genes: ERR2221247.contigs.RAST.CDS.1848
   MetaNetX MNXR15016

Subsystem: Vitamin B2 metabolism